Bacillus thuringiensis Bt Gxmzu777-1
====================================

Carbohydrate-active enzymes of this genome, by CAZy family (locus or protein name [GenBank protein]).
Taxonomy ID: 1428
Lineage: cellular organisms; Bacteria; Bacillati; Bacillota; Bacilli; Caryophanales; Bacillaceae; Bacillus; Bacillus cereus group
Glycoside Hydrolases (GH) in 35 proteins; GlycosylTransferases (GT) in 48 proteins; Polysaccharide Lyases (PL) in 1 proteins; Carbohydrate Esterases (CE) in 12 proteins; Auxiliary Activitys (AA) in 4 proteins; Carbohydrate-Binding Modules (CBM) in 20 proteins

GH1
  M3Y14_04800 [UYX53471.1]
  M3Y14_18520 [UYX50543.1]
GH3
  M3Y14_14625 [UYX55257.1]
GH4
  M3Y14_25865 (CelF) [UYX51905.1]
GH5
  M3Y14_29340 [UYX52449.1]
GH13
  M3Y14_05635 [UYX53628.1]
  M3Y14_01950 [UYX52958.1]
  M3Y14_17105 (AmyS) [UYX50283.1]
  M3Y14_02990 (TreC) [UYX53142.1]
  M3Y14_20070 [UYX50839.1]
GH18
  M3Y14_17545 [UYX50365.1]
  M3Y14_18300 [UYX50500.1]
GH18+CBM2
  M3Y14_02025 [UYX52973.1]
GH23
  M3Y14_32460 [UYX55945.1]
  M3Y14_33705 [UYX56209.1]
  M3Y14_30025 [UYX52531.1]
  M3Y14_08245 [UYX54106.1]
GH25
  M3Y14_28290 [UYX52309.1]
  M3Y14_11100 [UYX54630.1]
  M3Y14_18095 [UYX50465.1]
  M3Y14_29450 [UYX52464.1]
  M3Y14_18735 [UYX50585.1]
GH73
  M3Y14_04425 [UYX53405.1]
GH113
  M3Y14_15960 [UYX50080.1]
GH126
  M3Y14_25915 [UYX51915.1]
GH170
  M3Y14_29205 [UYX52429.1]
  M3Y14_03890 [UYX53306.1]
  M3Y14_29235 [UYX52435.1]
GHnc
  M3Y14_30920 [UYX55755.1]
  M3Y14_09515 [UYX54333.1]
  M3Y14_32840 [UYX55960.1]
GT1
  M3Y14_12640 [UYX54899.1]
  M3Y14_10055 [UYX54436.1]
  M3Y14_13565 [UYX55070.1]
GT2
  M3Y14_12550 [UYX55397.1]
  M3Y14_05895 [UYX53676.1]
  M3Y14_07775 [UYX54028.1]
  M3Y14_25990 [UYX51930.1]
  M3Y14_26950 [UYX52116.1]
  M3Y14_05915 [UYX53680.1]
  M3Y14_33580 [UYX56191.1]
  M3Y14_26910 [UYX52109.1]
  M3Y14_26925 [UYX52112.1]
  M3Y14_10860 [UYX54586.1]
GT2+GT2
  M3Y14_02320 [UYX55324.1]
  M3Y14_02305 [UYX55323.1]
GT4
  M3Y14_31240 [UYX55746.1]
  M3Y14_26125 [UYX51957.1]
  M3Y14_26150 (fragment) [UYX51962.1]
  M3Y14_07525 (BshA) [UYX53984.1]
  M3Y14_26880 [UYX52103.1]
  M3Y14_07780 [UYX54029.1]
  M3Y14_31215 [UYX55741.1]
  M3Y14_23735 [UYX51531.1]
  M3Y14_26130 [UYX51958.1]
  M3Y14_26120 [UYX51956.1]
GT5
  M3Y14_24320 (GlgA) [UYX55476.1]
GT26
  M3Y14_26875 [UYX52102.1]
  M3Y14_13950 [UYX55142.1]
GT28
  M3Y14_21280 [UYX51064.1]
  M3Y14_19400 (MurG) [UYX50710.1]
  M3Y14_18450 [UYX50530.1]
  M3Y14_02335 [UYX53029.1]
GT35
  M3Y14_24315 (GlgP) [UYX51639.1]
GT51
  M3Y14_02550 [UYX53059.1]
  M3Y14_14675 [UYX55266.1]
  M3Y14_07590 [UYX53996.1]
  M3Y14_11145 [UYX54639.1]
  M3Y14_07115 [UYX53910.1]
  M3Y14_05215 [UYX53550.1]
  M3Y14_26655 [UYX52059.1]
GT102
  M3Y14_10865 [UYX54587.1]
GT119
  M3Y14_20810 [UYX50978.1]
  M3Y14_27470 [UYX52203.1]
  M3Y14_05890 [UYX53675.1]
  M3Y14_11970 [UYX54780.1]
  M3Y14_19405 (SpovE) [UYX50711.1]
  M3Y14_19730 [UYX50772.1]
GT121
  M3Y14_07770 [UYX54027.1]
PL9
  M3Y14_31915 [UYX55632.1]
CE4
  M3Y14_17605 (PdaB) [UYX50373.1]
  M3Y14_09475 [UYX54326.1]
  M3Y14_25840 [UYX51900.1]
  M3Y14_09540 [UYX54338.1]
  M3Y14_14755 [UYX55278.1]
  M3Y14_00725 (PdaB) [UYX52742.1]
  M3Y14_15450 [UYX49985.1]
  M3Y14_02220 (PdaA) [UYX53008.1]
  M3Y14_14350 [UYX55210.1]
  M3Y14_18865 [UYX50609.1]
CE9
  M3Y14_20275 (NagA) [UYX55451.1]
CE14
  M3Y14_07520 (Bshb1) [UYX53983.1]
AA10
  M3Y14_13715 [UYX55098.1]
AA10+CBM5
  M3Y14_13555 [UYX55069.1]
  M3Y14_12025 [UYX54791.1]
  M3Y14_11230 [UYX54655.1]
CBM5
  M3Y14_31330 [UYX55542.1]
  M3Y14_31325 [UYX55541.1]
CBM13
  M3Y14_29415 [UYX55519.1]
CBM16
  M3Y14_28775 [UYX52363.1]
CBM34+GH13
  M3Y14_20065 [UYX50838.1]
CBM41+CBM48+GH13
  M3Y14_12495 (PulA) [UYX54873.1]
CBM48+GH13
  M3Y14_24335 (GlgB) [UYX51642.1]
CBM50
  M3Y14_07235 [UYX53934.1]
  M3Y14_22150 (SafA) [UYX51233.1]
  M3Y14_22315 (SpoviD) [UYX51265.1]
  M3Y14_07270 [UYX53939.1]
CBM50+CBM50
  M3Y14_18530 [UYX50545.1]
CBM68+CBM48+GH13
  M3Y14_23450 (PulA) [UYX51479.1]
CBMnc
  M3Y14_34875 [UYX56166.1]